Organism: Bos indicus. Proteins placed by automatic annotation (unreviewed entries).

Other members. Genes: TYMS (A0A6P5DVQ4)

Pathway: dTTP biosynthesis (pyrimidine metabolism) in Bos indicus.
